L-histidine biosynthesis in Trichophyton violaceum

Class: Amino-acid biosynthesis. Proteins placed by automatic annotation (unreviewed entries).

Sub-pathway: L-histidine from 5-phospho-alpha-D-ribose 1-diphosphate
Step 1 of 9: ATP phosphoribosyltransferase (EC 2.4.2.17). Genes: A7D00_0339 (A0A178FS80)
  1-(5-phospho-beta-D-ribosyl)-ATP + diphosphate = 5-phospho-alpha-D-ribose 1-diphosphate + ATP [RHEA:18473]
Step 3 of 9: phosphoribosyl-AMP cyclohydrolase (EC 3.5.4.19); phosphoribosyl-ATP diphosphatase (EC 3.6.1.31); histidinol dehydrogenase (EC 1.1.1.23). Genes: A7D00_6975 (A0A178FA16)
  1-(5-phospho-beta-D-ribosyl)-5'-AMP + H2O = 1-(5-phospho-beta-D-ribosyl)-5-[(5-phospho-beta-D-ribosylamino)methylideneamino]imidazole-4-carboxamide [RHEA:20049]
  1-(5-phospho-beta-D-ribosyl)-ATP + H2O = 1-(5-phospho-beta-D-ribosyl)-5'-AMP + diphosphate + H(+) [RHEA:22828]
  L-histidinol + 2 NAD(+) + H2O = L-histidine + 2 NADH + 3 H(+) [RHEA:20641]
Step 4 of 9: 1-(5-phosphoribosyl)-5-[(5-phosphoribosylamino)methylideneamino]imidazole-4-carboxamide isomerase (EC 5.3.1.16). Genes: A7D00_6634 (A0A178FBW4)
  1-(5-phospho-beta-D-ribosyl)-5-[(5-phospho-beta-D-ribosylamino)methylideneamino]imidazole-4-carboxamide = 5-[(5-phospho-1-deoxy-D-ribulos-1-ylimino)methylamino]-1-(5-phospho-beta-D-ribosyl)imidazole-4-carboxamide [RHEA:15469]
Step 5 of 9: imidazole glycerol-phosphate synthase (EC 4.3.2.10); glutaminase (EC 3.5.1.2). Genes: A7D00_5164 (A0A178FFN2)
  5-[(5-phospho-1-deoxy-D-ribulos-1-ylimino)methylamino]-1-(5-phospho-beta-D-ribosyl)imidazole-4-carboxamide + L-glutamine = D-erythro-1-(imidazol-4-yl)glycerol 3-phosphate + 5-amino-1-(5-phospho-beta-D-ribosyl)imidazole-4-carboxamide + L-glutamate + H(+) [RHEA:24793]
  L-glutamine + H2O = L-glutamate + NH4(+) [RHEA:15889]
Step 6 of 9: imidazoleglycerol-phosphate dehydratase (EC 4.2.1.19). Genes: A7D00_5938 (A0A178FC17)
  D-erythro-1-(imidazol-4-yl)glycerol 3-phosphate = 3-(imidazol-4-yl)-2-oxopropyl phosphate + H2O [RHEA:11040]
Step 8 of 9: histidinol-phosphatase (EC 3.1.3.15). Genes: A7D00_2909 (A0A178FMA2)
  L-histidinol phosphate + H2O = L-histidinol + phosphate [RHEA:14465]
